Organism: Paenibacillus rhizosphaerae. Proteins placed by automatic annotation (unreviewed entries).

Member: glucosamine-1-phosphate N-acetyltransferase (EC 2.3.1.157); UDP-N-acetylglucosamine diphosphorylase (EC 2.7.7.23). Genes: glmU (BK138_33120, A0A1R1E2K8)
  alpha-D-glucosamine 1-phosphate + acetyl-CoA = N-acetyl-alpha-D-glucosamine 1-phosphate + CoA + H(+) [RHEA:13725]
  N-acetyl-alpha-D-glucosamine 1-phosphate + UTP + H(+) = UDP-N-acetyl-alpha-D-glucosamine + diphosphate [RHEA:13509]

Pathway: LPS lipid A biosynthesis (bacterial outer membrane biogenesis) in Paenibacillus rhizosphaerae.
